Organism: Actinidia chinensis
Source: MapMan bin assignment (PLAZA 5.0)

Genes assigned to this bin (2):
- Actinidia11982
- Actinidia36431

MapMan bin: Cell wall organisation > hemicellulose > arabinogalactan > modification > beta-1,3-galactosidase (GH43)
Identifier: 21.2.5.2.1
Parent bin: Cell wall organisation > hemicellulose > arabinogalactan > modification
